Organism: Butyrivibrio fibrisolvens. Proteins placed by automatic annotation (unreviewed entries).

Sub-pathway: D-glyceraldehyde 3-phosphate and glycerone phosphate from D-tagatose 6-phosphate
Step 1 of 2: tagatose-6-phosphate kinase (EC 2.7.1.144). Genes: pfkB (CPT75_11640, A0A317G3I3)
  D-tagatofuranose 6-phosphate + ATP = D-tagatofuranose 1,6-bisphosphate + ADP + H(+) [RHEA:12420]

Pathway: D-tagatose 6-phosphate degradation (carbohydrate metabolism) in Butyrivibrio fibrisolvens.
